Complex: Predicted complex CELA3A-ZNF843
Organism: Homo sapiens
Complex Portal accession: CPX-13689

Components:
1. CELA3A (Chymotrypsin-like elastase family member 3A, UniProt P09093)
2. ZNF843 (Zinc finger protein 843, UniProt Q8N446)

hu.MAP: huMAP3_07301.1
Evidence: machine learning method evidence used in automatic assertion (ECO:0008004)